Succinyl-CoA degradation in Laticauda laticaudata

Class: Ketone metabolism. Proteins placed by automatic annotation (unreviewed entries).

Sub-pathway: acetoacetyl-CoA from succinyl-CoA
Step 1 of 1: 3-oxoacid CoA-transferase (EC 2.8.3.5). Genes: ENSLLTG00000004942.1 (A0A8C5RSF6)
  a 3-oxo acid + succinyl-CoA = a 3-oxoacyl-CoA + succinate [RHEA:24564]
